Tetrahydrofolate interconversion in Hydrococcus rivularis NIES-593

Class: One-carbon metabolism. Proteins placed by automatic annotation (unreviewed entries).

Member: glycine hydroxymethyltransferase (EC 2.1.2.1). Genes: glyA (NIES593_03055, A0A1U7HR76)
  (6R)-5,10-methylene-5,6,7,8-tetrahydrofolate + glycine + H2O = (6S)-5,6,7,8-tetrahydrofolate + L-serine [RHEA:15481]
Member: methylenetetrahydrofolate reductase (NADH) (EC 1.5.1.54); methylenetetrahydrofolate reductase [NAD(P)H] (EC 1.5.1.20). Genes: NIES593_18620 (A0A1U7HA37)
  (6S)-5-methyl-5,6,7,8-tetrahydrofolate + NAD(+) = (6R)-5,10-methylene-5,6,7,8-tetrahydrofolate + NADH + H(+) [RHEA:19821]
Member: methenyltetrahydrofolate cyclohydrolase (EC 3.5.4.9); methylenetetrahydrofolate dehydrogenase (NADP(+)) (EC 1.5.1.5). Genes: folD (NIES593_22850, A0A1U7H714)
  (6R)-5,10-methenyltetrahydrofolate + H2O = (6R)-10-formyltetrahydrofolate + H(+) [RHEA:23700]
  (6R)-5,10-methylene-5,6,7,8-tetrahydrofolate + NADP(+) = (6R)-5,10-methenyltetrahydrofolate + NADPH [RHEA:22812]
